Glycerophospholipid metabolism in Nocardia huaxiensis
Subsystem of 2755382.3 (emmamglass/ProbioticsAndWomensHealth), a genome-scale metabolic model of Nocardia huaxiensis. It holds 27 reactions and 34 genes.
The model file names no subsystems; reactions are grouped by the subsystem or pathway that their identifiers have in BiGG, VMH, KEGG or MetaCyc, so a group may be only a fragment of its pathway.
The model names genes by KEGG entries, such as nod:FOH10_33685. These are probably homologs, not this organism's own genes.

1. Phsophatidyl-L-serine carboxy-lyase (rxn06090_c), EC 4.1.1.65
   ps_BS + H+ ⇌ CO2 + Phosphatidylethanolamine  (cytosol)
   Genes: nod:FOH10_33685 or tth:TT_C0815

2. Phosphatidylethanolamine phosphatidohydrolase (rxn06086_c), EC 3.1.4.4
   Phosphatidylethanolamine + H2O ⇌ 1,2-diacyl-sn-glycerol 3-phosphate + H+ + Aminoethanol  (cytosol)
   Genes: para:BTO02_10830 or buq:AC233_34115 or eba:ebA6946

3. Ethanolamine Ammonia-Lyase (Acetaldehyde-Forming) (rxn00539_c), EC 4.3.1.7
   Aminoethanol → NH3 + Acetaldehyde  (cytosol)
   Genes: nsr:NS506_05889 or nsr:NS506_05888

4. Phosphatidylcholine phosphatidohydrolase (rxn05963_c), EC 3.1.4.4
   Lecithin + H2O ⇌ Choline + H+ + 1,2-diacyl-sn-glycerol 3-phosphate  (cytosol)
   Genes: para:BTO02_10830 or buq:AC233_34115 or eba:ebA6946

5. CTP:phosphatidate cytidyltransferase (rxn06043_c), EC 2.7.7.41
   CTP + 1,2-diacyl-sn-glycerol 3-phosphate ⇌ CDP-diacylglycerol + PPi  (cytosol)
   Genes: nsr:NS506_06409

6. CDPdiacylglycerol:sn-glycerol-3-phosphate 3-phosphatidyltransferase (rxn06045_c), EC 2.7.8.5
   Glycerol-3-phosphate + CDP-diacylglycerol ⇌ CMP + Phosphatidylglycerophosphate + H+  (cytosol)
   Genes: nsr:NS506_06126 or hru:Halru_2656 or nod:FOH10_18035

7. Phosphatidylglycerophosphate phosphohydrolase (rxn06080_c), EC 3.1.3.27
   H2O + Phosphatidylglycerophosphate ⇌ Phosphate + Phosphatidylglycerol  (cytosol)
   Genes: kra:Krad_4675

8. Phosphatidylglycerol cholinephosphohydrolase (rxn06079_c), EC 3.1.4.3
   Phosphatidylglycerol + H2O ⇌ H+ + Glycerol-3-phosphate + 1,2-Diacyl-sn-glycerol  (cytosol)
   Genes: bgl:bglu_2g01090 or amq:AMETH_4401

9. RXN-6841 (rxn28327_c), EC 1.1.5.3, 1.1.99.5
   Glycerol-3-phosphate + FAD ⇌ Glycerone-phosphate + FADH2  (cytosol)
   Genes: nod:FOH10_25700 or cpor:BED41_00390 or nsr:NS506_06870 or mpar:F7D14_13910 or nsr:NS506_07110

10. 1.1.1.8-RXN (rxn37873_c), EC 1.1.1.94
   NAD + Glycerol-3-phosphate ⇌ NADH + H+ + Glycerone-phosphate  (cytosol)
   Genes: nod:FOH10_21700 or cwo:Cwoe_1761

11. Glycerol-3-Phosphate Dehydrogenase (Nad(P)+)-(Nadp) (rxn31786_c), EC 1.1.1.94
   NADP + Glycerol-3-phosphate ⇌ NADPH + H+ + Glycerone-phosphate  (cytosol)
   Genes: nod:FOH10_21700 or cwo:Cwoe_1761

12. Phosphatidylethanolamine Ethanolaminephosphohydrolase (rxn06087_c), EC 3.1.4.3
   H2O + Phosphatidylethanolamine ⇌ Phosphoethanolamine + H+ + 1,2-Diacyl-sn-glycerol  (cytosol)
   Genes: bgl:bglu_2g01090 or amq:AMETH_4401

13. Phosphoethanolamine N-methyltransferase (rxn32327_c), EC 2.1.1.103
   S-Adenosyl-L-methionine + Phosphoethanolamine ⇌ S-Adenosyl-homocysteine + H+ + N-Methylethanolamine phosphate  (cytosol)
   Genes: pbor:BSF38_02385

14. S-Adenosyl-L-methionine:phosphatidylethanolamine N-methyltransferase (rxn06091_c), EC 2.1.1.17
   S-Adenosyl-L-methionine + Phosphatidylethanolamine ⇌ Phosphatidyl-N-methylethanolamine + S-Adenosyl-homocysteine + H+  (cytosol)
   Genes: msa:Mycsm_00631 or naj:B1756_03430

15. S-Adenosyl-L-Methionine:Phosphatidyl-N-Dimethylethanolamine N-Methyltransferase (rxn32753_c), EC 2.1.1.71
   Phosphatidyl-N-dimethylethanolamine + S-Adenosyl-L-methionine ⇌ S-Adenosyl-homocysteine + H+ + Lecithin  (cytosol)
   Genes: msa:Mycsm_00631 or naj:B1756_03430

16. Phosphatidyl-N-Methylethanolamine N-Methyltransferase (rxn33063_c), EC 2.1.1.71
   S-Adenosyl-L-methionine + Phosphatidyl-N-methylethanolamine ⇌ S-Adenosyl-homocysteine + H+ + Phosphatidyl-N-dimethylethanolamine  (cytosol)
   Genes: msa:Mycsm_00631 or naj:B1756_03430

17. S-Adenosyl-L-Methionine:Phosphodimethylethanolamine N-Methyltransferase (rxn31984_c), EC 2.1.1.103
   Phosphocholine + S-Adenosyl-homocysteine + H+ → S-Adenosyl-L-methionine + Phosphodimethylethanolamine  (cytosol)
   Genes: pbor:BSF38_02385

18. S-Adenosyl-L-Methionine:Methylethanolamine Phosphate N-Methyltransferase (rxn32490_c), EC 2.1.1.103
   N-Methylethanolamine phosphate + S-Adenosyl-L-methionine → Phosphodimethylethanolamine + S-Adenosyl-homocysteine + H+  (cytosol)
   Genes: pbor:BSF38_02385

19. cardiolipin synthase (rxn07267_c), EC 2.7.8.-
   2 Phosphatidylglycerol ⇌ Cardiolipin + Glycerol  (cytosol)
   Genes: xph:XppCFBP6546_13635 or caba:SBC2_45820 or thv:ADU37_CDS21780

20. Cdp-Diacylglycerol:Phosphatidylglycerol 3-Phosphatidyltransferase (rxn06081_c), EC 2.7.8.-
   CDP-diacylglycerol + Phosphatidylglycerol ⇌ Cardiolipin + CMP + H+  (cytosol)
   Genes: nsr:NS506_05354

21. Geranylgeranyl Diphosphate:Sn-3-O-(Geranylgeranyl)Glycerol 1-Phosphate Geranylgeranyltransferase (rxn03114_c), EC 2.5.1.42
   Geranylgeranyl diphosphate + sn-3-O-(Geranylgeranyl)glycerol 1-phosphate → 2,3-Bis-O-(geranylgeranyl)glycerol 1-phosphate + PPi + H+  (cytosol)
   Genes: tag:Tagg_0063

22. L-2-Lysophosphatidylethanolamine aldehydohydrolase (rxn02450_c), EC 3.1.1.5
   L-1-Lysophosphatidylethanolamine + H2O ⇌ Carboxylic acid + H+ + Glycerophosphoethanolamine  (cytosol)
   Genes: dal:Dalk_2094

23. 1-Acyl-sn-glycero-3-phosphoethanolamine aldehydohydrolase (rxn06375_c), EC 3.1.1.5
   L-2-Lysophosphatidylethanolamine + H2O ⇌ Carboxylic acid + H+ + Glycerophosphoethanolamine  (cytosol)
   Genes: dal:Dalk_2094

24. 2-Lysophosphatidylcholine Acylhydrolase (rxn15666_c), EC 3.1.1.5
   2-Lysolecithin + H2O ⇌ Carboxylic acid + H+ + Glycerophosphocholine  (cytosol)
   Genes: dal:Dalk_2094

25. Sn-Glycero-3-Phosphocholine Glycerophosphohydrolase (rxn33398_c), EC 3.1.4.2, 3.1.4.46
   Glycerophosphocholine + H2O → H+ + Glycerol-3-phosphate + Choline  (cytosol)
   Genes: nod:FOH10_03655 or led:BBK82_14075 or nod:FOH10_31070 or dva:DAD186_20950

26. 2-Acyl-sn-glycero-3-phosphocholine acylhydrolase (rxn15365_c), EC 3.1.1.5
   3-Lysolecithin + H2O ⇌ H+ + Glycerophosphocholine + Fatty acid  (cytosol)
   Genes: dal:Dalk_2094

27. Glycerophosphodiester phosphodiesterase (Glycerophosphoethanolamine) (rxn29959_c), EC 3.1.4.2, 3.1.4.46
   Glycerophosphoethanolamine + H2O → H+ + Glycerol-3-phosphate + Aminoethanol  (cytosol)
   Genes: nod:FOH10_03655 or led:BBK82_14075 or nod:FOH10_31070 or dva:DAD186_20950